D-tagatose 6-phosphate degradation in Anaeromicrobium sediminis

Class: Carbohydrate metabolism. Proteins placed by automatic annotation (unreviewed entries).

Sub-pathway: D-glyceraldehyde 3-phosphate and glycerone phosphate from D-tagatose 6-phosphate
Step 1 of 2: tagatose-6-phosphate kinase (EC 2.7.1.144). Genes: CCE28_09620 (A0A267MKQ0), rbsK (CCE28_06270, A0A267MLN6), pfkB (CCE28_03990, A0A267MP80)
  D-tagatofuranose 6-phosphate + ATP = D-tagatofuranose 1,6-bisphosphate + ADP + H(+) [RHEA:12420]
